# Chloroalkane and chloroalkene degradation - Saccharolobus solfataricus P2
KEGG pathway sso00625
Organism: Saccharolobus solfataricus P2 (Prokaryotes > Archaea > Thermoproteota > Saccharolobus)
The steps and any description are KEGG's general ones. This genome's genes are matched to them by orthology.
Class: Metabolism > Xenobiotics biodegradation and metabolism

## Reactions
  Chloroacetic acid => Glycolate. Chloroacetic acid + H2O <=> Glycolate + Hydrochloric acid (R05287, EC 3.8.1.2, 3.8.1.3). Catalysed by 2-haloacid dehalogenase: SSO1159.
  trans-3-Chloro-2-propene-1-ol => trans-3-Chloroallyl aldehyde. trans-3-Chloro-2-propene-1-ol + NAD+ <=> trans-3-Chloroallyl aldehyde + NADH + H+ (R05233, EC 1.1.1.1). Catalysed by alcohol dehydrogenase: adh-3 (SSO1220); alcohol dehydrogenase, propanol-preferring: adh-3 (SSO1220), adh-9 (SSO2501), adh-10 (SSO2536).
  cis-3-Chloro-2-propene-1-ol => cis-3-Chloroallyl aldehyde. cis-3-Chloro-2-propene-1-ol + NAD+ <=> cis-3-Chloroallyl aldehyde + NADH + H+ (R05234, EC 1.1.1.1). Catalysed by alcohol dehydrogenase: adh-3; alcohol dehydrogenase, propanol-preferring: adh-3, adh-9, adh-10.

## Compounds on the reference map, across all species
CO2; Acetyl-CoA; Glyoxylate; Formate; Formaldehyde; Acetaldehyde; Glycolate; Oxalate; 3-Oxopropanoate; CO; Ethylene glycol; Acetylene; Dichloromethane; Ethylene; Ethylene oxide; trans-1,3-Dichloropropene; cis-1,3-Dichloropropene; trans-3-Chloro-2-propene-1-ol; cis-3-Chloro-2-propene-1-ol; trans-3-Chloroallyl aldehyde; trans-3-Chloroacrylic acid; cis-3-Chloroacrylic acid; 1,2-Dichloroethane; 2-Chloroethanol; Chloroacetaldehyde; Chloroacetic acid; Tetrachloroethene; Trichloroethene; trans-1,2-Dichloroethene; cis-1,2-Dichloroethene; Vinyl chloride; Trichloroethanol; TCE epoxide; Dichloroacetate; Trichloroacetate; Chloral; cis-3-Chloroallyl aldehyde; 1,1,1-Trichloroethane; 1,1-Dichloroethane; Chloroethane; Chloroethylene oxide; 2-Hydroxyethyl-CoM; 2-Chloro-2-hydroxyethyl-CoM

## Related pathways
  Pyruvate metabolism; Glyoxylate and dicarboxylate metabolism; Methane metabolism
